Bacterial secretion system - Helicobacter gastrocanis
KEGG pathway hgs03070
Organism: Helicobacter gastrocanis (Prokaryotes > Bacteria > Campylobacterota > Helicobacter)
Genes are placed on KEGG's reference pathway by orthology. The organism may not use every step.
Only part of this genome's gene assignments is listed here.
Class: Environmental Information Processing > Membrane transport

[Genes]
secA (NHP190003_12670): preprotein translocase subunit SecA [K03070; EC 7.4.2.8]
secE (NHP190003_11990): preprotein translocase subunit SecE [K03073]
secF (NHP190003_00230): preprotein translocase subunit SecF [K03074]
secY (NHP190003_01150): preprotein translocase subunit SecY [K03076]
ffh (NHP190003_12510): signal recognition particle subunit SRP54 [K03106; EC 3.6.5.4]
ftsY (NHP190003_07420): fused signal recognition particle receptor [K03110]
tatB (NHP190003_03640): sec-independent protein translocase protein TatB [K03117]
tatC (NHP190003_03650): sec-independent protein translocase protein TatC [K03118]
yajC (NHP190003_00210): preprotein translocase subunit YajC [K03210]
yidC (NHP190003_05570): YidC/Oxa1 family membrane protein insertase [K03217]
